One subsystem of Lactobacillus_kitasatonis_MAG_01_testmultiplegenomes (TheMEMOLab/SalmonMicrobialGenomeAtlas_SMGA), a genome-scale metabolic model of Lactobacillus kitasatonis: 13 reactions and 19 genes.
The model file names no subsystems; reactions are grouped by the subsystem or pathway that their identifiers have in BiGG, VMH, KEGG or MetaCyc, so a group may be only a fragment of its pathway.

1. ATP D ribose 5 phosphotransferase, EC 2.7.1.15
   ATP + D-Ribose → H+ + ADP + Alpha-D-Ribose 5-phosphate  (cytosol)
   Genes: Lactobacillus_kitasatonis_MAG_01__testmultiplegenomes.RAST.CDS.2170

2. ATP D ribose 5 phosphate diphosphotransferase, EC 2.7.6.1
   ATP + Alpha-D-Ribose 5-phosphate ⇌ H+ + AMP + 5-Phospho-alpha-D-ribose 1-diphosphate  (cytosol)
   Genes: Lactobacillus_kitasatonis_MAG_01__testmultiplegenomes.RAST.CDS.1114 or Lactobacillus_kitasatonis_MAG_01__testmultiplegenomes.RAST.CDS.452

3. D ribose 5 phosphate aldose ketose isomerase, EC 5.3.1.6
   Alpha-D-Ribose 5-phosphate ⇌ D-Ribulose 5-phosphate  (cytosol)
   Genes: Lactobacillus_kitasatonis_MAG_01__testmultiplegenomes.RAST.CDS.1796 or Lactobacillus_kitasatonis_MAG_01__testmultiplegenomes.RAST.CDS.2169 or Lactobacillus_kitasatonis_MAG_01__testmultiplegenomes.RAST.CDS.1797

4. D Ribulose 5 phosphate 3 epimerase, EC 5.1.3.1
   D-Ribulose 5-phosphate ⇌ D-Xylulose 5-phosphate  (cytosol)
   Genes: Lactobacillus_kitasatonis_MAG_01__testmultiplegenomes.RAST.CDS.1068

5. D Xylulose 5 phosphate D glyceraldehyde 3 phosphate lyase adding phosphate acetyl phosphate forming, EC 4.1.2.22, 4.1.2.9
   Phosphate + D-Xylulose 5-phosphate → H2O + Acetyl phosphate + Glyceraldehyde 3-phosphate  (cytosol)
   Genes: Lactobacillus_kitasatonis_MAG_01__testmultiplegenomes.RAST.CDS.517 or Lactobacillus_kitasatonis_MAG_01__testmultiplegenomes.RAST.CDS.654 or Lactobacillus_kitasatonis_MAG_01__testmultiplegenomes.RAST.CDS.1169

6. 2 deoxy D ribose 5 phosphate acetaldehyde lyase D glyceraldehyde 3 phosphate forming, EC 4.1.2.4
   2-Deoxy-D-ribose 5-phosphate ⇌ Acetaldehyde + Glyceraldehyde 3-phosphate  (cytosol)
   Genes: Lactobacillus_kitasatonis_MAG_01__testmultiplegenomes.RAST.CDS.758

7. Sedoheptulose 7 phosphate D glyceraldehyde 3 phosphate glycolaldehyde transferase, EC 2.2.1.1
   Glyceraldehyde 3-phosphate + Sedoheptulose 7-phosphate ⇌ Alpha-D-Ribose 5-phosphate + D-Xylulose 5-phosphate  (cytosol)
   Genes: Lactobacillus_kitasatonis_MAG_01__testmultiplegenomes.RAST.CDS.1177

8. D Ribose 1 5 phosphomutase, EC 5.4.2.2, 5.4.2.7
   Alpha-D-Ribose 1-phosphate ⇌ Alpha-D-Ribose 5-phosphate  (cytosol)
   Genes: Lactobacillus_kitasatonis_MAG_01__testmultiplegenomes.RAST.CDS.1938 or Lactobacillus_kitasatonis_MAG_01__testmultiplegenomes.RAST.CDS.101

9. sedoheptulose 7 phosphate D glyceraldehyde 3 phosphate glyceronetransferase, EC 2.2.1.2
   Glyceraldehyde 3-phosphate + Sedoheptulose 7-phosphate ⇌ D-Fructose 6-phosphate + D-Erythrose 4-phosphate  (cytosol)
   Genes: Lactobacillus_kitasatonis_MAG_01__testmultiplegenomes.RAST.CDS.1176

10. ATP D Gluconate 6 phosphotransferase, EC 2.7.1.12
   ATP + D-Gluconate → H+ + ADP + 6-Phospho-D-gluconate  (cytosol)
   Genes: Lactobacillus_kitasatonis_MAG_01__testmultiplegenomes.RAST.CDS.382

11. 6 phospho D gluconate NADP plus 2 oxidoreductase decarboxylating, EC 1.1.1.351, 1.1.1.44
   NADP+ + 6-Phospho-D-gluconate → CO2 + NADPH + D-Ribulose 5-phosphate  (cytosol)
   Genes: Lactobacillus_kitasatonis_MAG_01__testmultiplegenomes.RAST.CDS.197 or Lactobacillus_kitasatonis_MAG_01__testmultiplegenomes.RAST.CDS.197

12. 6 Phospho D glucono 1 5 lactone lactonohydrolase, EC 3.1.1.31
   H2O + 6-phospho-D-glucono-1,5-lactone → H+ + 6-Phospho-D-gluconate  (cytosol)
   Genes: Lactobacillus_kitasatonis_MAG_01__testmultiplegenomes.RAST.CDS.1722 or Lactobacillus_kitasatonis_MAG_01__testmultiplegenomes.RAST.CDS.1041

13. R02750, EC 2.7.1.15
   H+ + ADP + 2-Deoxy-D-ribose 5-phosphate ⇌ ATP + Deoxyribose  (cytosol)
   Genes: Lactobacillus_kitasatonis_MAG_01__testmultiplegenomes.RAST.CDS.2170

Genes: Lactobacillus_kitasatonis_MAG_01__testmultiplegenomes.RAST.CDS.1114, Lactobacillus_kitasatonis_MAG_01__testmultiplegenomes.RAST.CDS.452, Lactobacillus_kitasatonis_MAG_01__testmultiplegenomes.RAST.CDS.2170, Lactobacillus_kitasatonis_MAG_01__testmultiplegenomes.RAST.CDS.1796, Lactobacillus_kitasatonis_MAG_01__testmultiplegenomes.RAST.CDS.2169, Lactobacillus_kitasatonis_MAG_01__testmultiplegenomes.RAST.CDS.1797, Lactobacillus_kitasatonis_MAG_01__testmultiplegenomes.RAST.CDS.1938, Lactobacillus_kitasatonis_MAG_01__testmultiplegenomes.RAST.CDS.101, Lactobacillus_kitasatonis_MAG_01__testmultiplegenomes.RAST.CDS.758, Lactobacillus_kitasatonis_MAG_01__testmultiplegenomes.RAST.CDS.197, Lactobacillus_kitasatonis_MAG_01__testmultiplegenomes.RAST.CDS.1068, Lactobacillus_kitasatonis_MAG_01__testmultiplegenomes.RAST.CDS.517, Lactobacillus_kitasatonis_MAG_01__testmultiplegenomes.RAST.CDS.654, Lactobacillus_kitasatonis_MAG_01__testmultiplegenomes.RAST.CDS.1169, Lactobacillus_kitasatonis_MAG_01__testmultiplegenomes.RAST.CDS.1177, Lactobacillus_kitasatonis_MAG_01__testmultiplegenomes.RAST.CDS.382, Lactobacillus_kitasatonis_MAG_01__testmultiplegenomes.RAST.CDS.1176, Lactobacillus_kitasatonis_MAG_01__testmultiplegenomes.RAST.CDS.1722, Lactobacillus_kitasatonis_MAG_01__testmultiplegenomes.RAST.CDS.1041

Subsystem: Pentose phosphate pathway